Organism: Aegilops tauschii
Source: MapMan bin assignment (PLAZA 5.0)

Genes assigned to this bin (1):
- AET5Gv20225700

MapMan bin: RNA processing > RNA modification > thiolation > CTU1-URM1 pathway > sulfur carrier protein (URM1)
Identifier: 16.5.5.1.2
Parent bin: RNA processing > RNA modification > thiolation > CTU1-URM1 pathway
